A KEGG organism pathway
Organism: Sulfolobales archaeon HS-7 (Prokaryotes > Archaea > Thermoproteota > unclassified Sulfolobales)
Projected from a reference pathway through KEGG orthologs, so not all of it need apply to this organism.

[Reactions]
* di-trans,poly-cis-Undecaprenyl diphosphate => di-trans,poly-cis-Undecaprenyl phosphate. di-trans,poly-cis-Undecaprenyl diphosphate + H2O <=> di-trans,poly-cis-Undecaprenyl phosphate + Orthophosphate (R05627, EC 3.6.1.27). Catalysed by undecaprenyl-diphosphatase: HS7_04180.

Name of this pathway: Teichoic acid biosynthesis - Sulfolobales archaeon HS-7
KEGG pathway sahs00552
Class: Metabolism > Glycan biosynthesis and metabolism
